Organism: Platysteira castanea. Proteins placed by automatic annotation (unreviewed entries).

Member: molybdopterin molybdotransferase (EC 2.10.1.1); molybdopterin adenylyltransferase (EC 2.7.7.75). Genes: Gphn (DYACAS_R02051, A0A7K5UZF6)
  adenylyl-molybdopterin + molybdate = Mo-molybdopterin + AMP + H(+) [RHEA:35047]
  molybdopterin + ATP + H(+) = adenylyl-molybdopterin + diphosphate [RHEA:31331]
Other members. Genes: Mocs2_1 (DYACAS_R15655, A0A7K5UUZ6), Mocs1_0 (DYACAS_R09657, A0A7K5VQD5)

Pathway: molybdopterin biosynthesis (cofactor biosynthesis) in Platysteira castanea.
